L-methionine biosynthesis via salvage pathway in Exiguobacterium chiriqhucha RW-2

Class: Amino-acid biosynthesis. Proteins placed by automatic annotation (unreviewed entries).

Sub-pathway: S-methyl-5-thio-alpha-D-ribose 1-phosphate from S-methyl-5'-thioadenosine (hydrolase route)
Step 1 of 2: adenosylhomocysteine nucleosidase (EC 3.2.2.9); methylthioadenosine nucleosidase (EC 3.2.2.16). Genes: mtnN (M467_03360, U1N0V4)
  S-methyl-5'-thioadenosine + H2O = 5-(methylsulfanyl)-D-ribose + adenine [RHEA:13617]
  5'-deoxyadenosine + H2O = 5-deoxy-D-ribose + adenine [RHEA:29859]
  S-adenosyl-L-homocysteine + H2O = S-(5-deoxy-D-ribos-5-yl)-L-homocysteine + adenine [RHEA:17805]
Step 2 of 2: S-methyl-5-thioribose kinase (EC 2.7.1.100). Genes: mtnK (M467_09215, U1LYM2)
  5-(methylsulfanyl)-D-ribose + ATP = 5-(methylsulfanyl)-alpha-D-ribose 1-phosphate + ADP + H(+) [RHEA:22312]

Sub-pathway: L-methionine from S-methyl-5-thio-alpha-D-ribose 1-phosphate
Step 1 of 6: S-methyl-5-thioribose-1-phosphate isomerase (EC 5.3.1.23). Genes: mtnA (M467_09220, U1LJ21)
  5-(methylsulfanyl)-alpha-D-ribose 1-phosphate = 5-(methylsulfanyl)-D-ribulose 1-phosphate [RHEA:19989]
Step 2 of 6: methylthioribulose 1-phosphate dehydratase (EC 4.2.1.109). Genes: mtnB (M467_09195, U1LXQ6)
  5-(methylsulfanyl)-D-ribulose 1-phosphate = 5-methylsulfanyl-2,3-dioxopentyl phosphate + H2O [RHEA:15549]
Step 4 of 6: 2-hydroxy-3-keto-5-methylthiopentenyl-1-phosphate phosphatase (EC 3.1.3.87). Genes: mtnX (M467_09200, U1N4G9)
  2-hydroxy-5-methylsulfanyl-3-oxopent-1-enyl phosphate + H2O = 1,2-dihydroxy-5-(methylsulfanyl)pent-1-en-3-one + phosphate [RHEA:14481]
Step 5 of 6: acireductone dioxygenase (Ni(2+)-requiring) (EC 1.13.11.53); acireductone dioxygenase (Fe(2+)-requiring) (EC 1.13.11.54). Genes: mtnD (M467_09190, U1LJ15)
  1,2-dihydroxy-5-(methylsulfanyl)pent-1-en-3-one + O2 = 3-(methylsulfanyl)propanoate + CO + formate + 2 H(+) [RHEA:14161]
  1,2-dihydroxy-5-(methylsulfanyl)pent-1-en-3-one + O2 = 4-methylsulfanyl-2-oxobutanoate + formate + 2 H(+) [RHEA:24504]
